A KEGG organism pathway
Organism: Aedes aegypti (yellow fever mosquito) (Eukaryotes > Animals > Insects > Diptera)
The steps and any description are KEGG's general ones. This genome's genes are matched to them by orthology.

Reactions
* Delta7-Avenasterol => 5-Dehydroavenasterol. Delta7-Avenasterol + 2 Ferrocytochrome b5 + Oxygen + 2 H+ <=> 5-Dehydroavenasterol + 2 Ferricytochrome b5 + 2 H2O (R07486, EC 1.14.19.20). Catalysed by Delta7-sterol 5-desaturase: 110676479, 110676480, 110681460.
* Isofucosterol => beta-Sitosterol. Isofucosterol + NADPH + H+ <=> beta-Sitosterol + NADP+ (R07488, EC 1.3.1.-). Catalysed by Delta24-sterol reductase: 5575872.
* Episterol => 5-Dehydroepisterol. Episterol + 2 Ferrocytochrome b5 + Oxygen + 2 H+ <=> 5-Dehydroepisterol + 2 Ferricytochrome b5 + 2 H2O (R07491, EC 1.14.19.20). Catalysed by Delta7-sterol 5-desaturase: 110676479, 110676480, 110681460.
* 24-Methylenecholesterol => Campesterol. 24-Methylenecholesterol + NADPH + H+ <=> Campesterol + NADP+ (R07493, EC 1.3.1.-). Catalysed by Delta24-sterol reductase: 5575872.
* 4,4-Dimethyl-5alpha-cholesta-8,14,24-trien-3beta-ol => 14-Demethyllanosterol. 14-Demethyllanosterol + NADP+ <=> 4,4-Dimethyl-5alpha-cholesta-8,14,24-trien-3beta-ol + NADPH + H+ (R05639, EC 1.3.1.70). Catalysed by Delta14-sterol reductase (lamin-B receptor): LBR (5569649).
* Zymosterol <=> 5alpha-Cholest-8-en-3beta-ol. Zymosterol + NADPH + H+ <=> 5alpha-Cholest-8-en-3beta-ol + NADP+ (R07498, EC 1.3.1.72). Catalysed by Delta24-sterol reductase: 5575872.
* Lathosterol => 7-Dehydrocholesterol. Lathosterol + 2 Ferrocytochrome b5 + Oxygen + 2 H+ <=> 7-Dehydrocholesterol + 2 Ferricytochrome b5 + 2 H2O (R07215, EC 1.14.19.20). Catalysed by Delta7-sterol 5-desaturase: 110676479, 110676480, 110681460.
* Episterol => 5,7,24(28)-Ergostatrienol. Episterol + 2 Ferrocytochrome b5 + Oxygen + 2 H+ <=> 5,7,24(28)-Ergostatrienol + 2 Ferricytochrome b5 + 2 H2O (R07505). Catalysed by Delta7-sterol 5-desaturase: 110676479, 110676480, 110681460.
* 24-Methylenecholesterol => 24-epi-Campesterol. 24-Methylenecholesterol + NADPH + H+ <=> 24-epi-Campesterol + NADP+ (R11096, EC 1.3.1.-). Catalysed by Delta24-sterol reductase: 5575872.
* Lanosterol <=> 24,25-Dihydrolanosterol. Lanosterol + NADPH + H+ <=> 24,25-Dihydrolanosterol + NADP+ (R03689, EC 1.3.1.72). Catalysed by Delta24-sterol reductase: 5575872.
* 14-Demethyllanosterol <=> 4,4-Dimethyl-5alpha-cholesta-8-en-3beta-ol. 14-Demethyllanosterol + NADPH + H+ <=> 4,4-Dimethyl-5alpha-cholesta-8-en-3beta-ol + NADP+ (R07499, EC 1.3.1.72). Catalysed by Delta24-sterol reductase: 5575872.
* 7-Dehydrodesmosterol <=> 7-Dehydrocholesterol. 7-Dehydrodesmosterol + NADPH + H+ <=> 7-Dehydrocholesterol + NADP+ (R07507, EC 1.3.1.72). Catalysed by Delta24-sterol reductase: 5575872.
* Lathosterol <=> 5alpha-Cholesta-7,24-dien-3beta-ol. Lathosterol + NADP+ <=> 5alpha-Cholesta-7,24-dien-3beta-ol + NADPH + H+ (R05703, EC 1.3.1.72). Catalysed by Delta24-sterol reductase: 5575872.
* Cholesterol <=> Desmosterol. Cholesterol + NADP+ <=> Desmosterol + H+ + NADPH (R01457, EC 1.3.1.72). Catalysed by Delta24-sterol reductase: 5575872.
* Cholesterol <=> Cholesterol ester. Acyl-CoA + Cholesterol <=> CoA + Cholesterol ester (R01461, EC 2.3.1.26). Catalysed by sterol O-acyltransferase: 5572188.
* Cholesterol ester => Cholesterol. Cholesterol ester + H2O <=> Cholesterol + Fatty acid (R01462, EC 3.1.1.13). Catalysed by lysosomal acid lipase/cholesteryl ester hydrolase: 110674222, 110674342, 110674343, 5565636, 5565685, 5576144, 5576146, 5576147, 5576149, 5576150, 5576151, 5576256, 5577726.

This pathway is Steroid biosynthesis - Aedes aegypti (yellow fever mosquito).
KEGG pathway aag00100
Class: Metabolism > Lipid metabolism
